Glyoxylate cycle in Promicromonospora sukumoe

Class: Carbohydrate metabolism. Proteins placed by automatic annotation (unreviewed entries).

Sub-pathway: (S)-malate from isocitrate
Step 2 of 2: malate synthase (EC 2.3.3.9). Genes: FHX71_000135 (A0A7W3J4K4)
  glyoxylate + acetyl-CoA + H2O = (S)-malate + CoA + H(+) [RHEA:18181]
